MapMan bin: Phytohormone action > salicylic acid
Species: Davidia involucrata
Database: MapMan bin assignment (PLAZA 5.0)
Identifier: 11.8
Parent bin: Phytohormone action
Child terms with annotated genes: Phytohormone action > salicylic acid > biosynthesis (1); Phytohormone action > salicylic acid > perception and signal transduction (3); Phytohormone action > salicylic acid > conjugation and degradation (1); Phytohormone action > salicylic acid > transport (1)

Phytohormone action > salicylic acid > biosynthesis (1):
Dinv19921

Phytohormone action > salicylic acid > perception and signal transduction (3):
- Dinv03470
- Dinv03685
- Dinv36781

Phytohormone action > salicylic acid > conjugation and degradation (1):
Dinv33228

Phytohormone action > salicylic acid > transport (1):
- Dinv23469
